Biotin metabolism - Roseomonas gilardii
KEGG pathway rgi00780
Organism: Roseomonas gilardii (Prokaryotes > Bacteria > Alphaproteobacteria > Roseomonas)
The steps and any description are KEGG's general ones. This genome's genes are matched to them by orthology.
Class: Metabolism > Metabolism of cofactors and vitamins

Biotin (vitamin H or vitamin B7) is the essential cofactor of biotin-dependent carboxylases, such as pyruvate carboxylase and acetyl-CoA carboxylase. Mammals cannot synthesize biotin, while in bacteria, fungi, and plants it is synthesized from pimelate thioester through different pathways. In E. coli and many organisms, pimelate thioester is derived from malonyl-ACP. The pathway starts with the methylation to malonyl-ACP methyl ester, followed by the fatty acid chain elongation cycle to form pimeloyl-ACP methyl ester, which is then demethylated to form pimeloyl-ACP. Pimeloyl-ACP is converted to biotin through the final four steps in the biotin bicyclic ring assembly, which are conserved among biotin-producing organisms. In B. subtilis, biotin is derived from pimeloyl-ACP formed by oxidative cleavage of long-chain acyl-ACPs. Some bacteria synthesize biotin from pimeloyl-CoA derived from pimelate. Biotin is covalently attached to biotin-dependent carboxylase by biotin protein ligase, also known as holocarboxylase synthase in mammals, to form an active holocarboxylase. After degradation of the biotinylated carboxylase into biocytin, it is further degraded by biotinidase to release free biotin, which is recycled in holocarboxylase synthesis. Biotin is catabolized by beta-oxidation of the valeric acid side chain or oxidation of sulfur in the heterocyclic ring.

## Pimeloyl-ACP biosynthesis, BioC-BioH pathway, malonyl-ACP => pimeloyl-ACP (module M00572, partly present)
Step 1: Malonyl-[acyl-carrier protein] => Malonyl-[acp] methyl ester. Reaction R09543. No gene is listed for this step.
Step 2: Malonyl-[acp] methyl ester => 3-Ketoglutaryl-[acp] methyl ester. Malonyl-[acp] methyl ester + Malonyl-[acyl-carrier protein] <=> 3-Ketoglutaryl-[acp] methyl ester + CO2 + Acyl-carrier protein (R10115, EC 2.3.1.179, 2.3.1.41). Catalysed by 3-oxoacyl-[acyl-carrier-protein] synthase I: RGI145_21305; 3-oxoacyl-[acyl-carrier-protein] synthase II: RGI145_05720, RGI145_05725, RGI145_11285.
Step 3: 3-Ketoglutaryl-[acp] methyl ester => 3-Hydroxyglutaryl-[acp] methyl ester. 3-Ketoglutaryl-[acp] methyl ester + NADPH + H+ <=> 3-Hydroxyglutaryl-[acp] methyl ester + NADP+ (R10116, EC 1.1.1.100). Catalysed by 3-oxoacyl-[acyl-carrier protein] reductase: RGI145_04980, RGI145_09985, RGI145_11275, fabG (RGI145_16260), RGI145_18535, RGI145_21290.
Step 4: 3-Hydroxyglutaryl-[acp] methyl ester => Enoylglutaryl-[acp] methyl ester. 3-Hydroxyglutaryl-[acp] methyl ester <=> Enoylglutaryl-[acp] methyl ester + H2O (R10117, EC 4.2.1.59). Catalysed by 3-hydroxyacyl-[acyl-carrier-protein] dehydratase: RGI145_05730, RGI145_10265.
Step 5: Enoylglutaryl-[acp] methyl ester => Glutaryl-[acp] methyl ester. Enoylglutaryl-[acp] methyl ester + NADPH + H+ <=> Glutaryl-[acp] methyl ester + NADP+ (R10118, EC 1.3.1.10). Catalysed by enoyl-[acyl-carrier protein] reductase I: RGI145_07310, RGI145_18700.
Step 6: Glutaryl-[acp] methyl ester => 3-Ketopimeloyl-[acp] methyl ester. Glutaryl-[acp] methyl ester + Malonyl-[acyl-carrier protein] <=> 3-Ketopimeloyl-[acp] methyl ester + CO2 + Acyl-carrier protein (R10119, EC 2.3.1.179, 2.3.1.41). Catalysed by 3-oxoacyl-[acyl-carrier-protein] synthase I: RGI145_21305; 3-oxoacyl-[acyl-carrier-protein] synthase II: RGI145_05720, RGI145_05725, RGI145_11285.
Step 7: 3-Ketopimeloyl-[acp] methyl ester => 3-Hydroxypimeloyl-[acp] methyl ester. 3-Ketopimeloyl-[acp] methyl ester + NADPH + H+ <=> 3-Hydroxypimeloyl-[acp] methyl ester + NADP+ (R10120, EC 1.1.1.100). Catalysed by 3-oxoacyl-[acyl-carrier protein] reductase: RGI145_04980, RGI145_09985, RGI145_11275, fabG, RGI145_18535, RGI145_21290.
Step 8: 3-Hydroxypimeloyl-[acp] methyl ester => Enoylpimeloyl-[acp] methyl ester. 3-Hydroxypimeloyl-[acp] methyl ester <=> Enoylpimeloyl-[acp] methyl ester + H2O (R10121, EC 4.2.1.59). Catalysed by 3-hydroxyacyl-[acyl-carrier-protein] dehydratase: RGI145_05730, RGI145_10265.
Step 9: Enoylpimeloyl-[acp] methyl ester => Pimeloyl-[acyl-carrier protein] methyl ester. Enoylpimeloyl-[acp] methyl ester + NADPH + H+ <=> Pimeloyl-[acyl-carrier protein] methyl ester + NADP+ (R10122, EC 1.3.1.10). Catalysed by enoyl-[acyl-carrier protein] reductase I: RGI145_07310, RGI145_18700.
Step 10: Pimeloyl-[acyl-carrier protein] methyl ester => Pimeloyl-[acyl-carrier protein]. Reaction R09725. No gene is listed for this step.

## Further reactions
- Biotin => Biotinyl-5'-AMP. ATP + Biotin <=> Diphosphate + Biotinyl-5'-AMP (R01074, EC 6.3.4.15). Catalysed by BirA family transcriptional regulator, biotin operon repressor / biotin---[acetyl-CoA-carboxylase] ligase: RGI145_10380.
- Biotinyl-5'-AMP => Holo-[carboxylase]. Biotinyl-5'-AMP + Apo-[carboxylase] <=> AMP + Holo-[carboxylase] (R05145, EC 6.3.4.15). Catalysed by BirA family transcriptional regulator, biotin operon repressor / biotin---[acetyl-CoA-carboxylase] ligase: RGI145_10380.
- Biotin sulfoxide => Biotin. Biotin sulfoxide + NADPH + H+ <=> Biotin + NADP+ + H2O (R10127, EC 1.-.-.-). Catalysed by biotin/methionine sulfoxide reductase: RGI145_10135, RGI145_12105.

## Other genes on the map
- RGI145_20110: 8-amino-7-oxononanoate synthase [K00654; EC 2.3.1.50]
